FAD biosynthesis in Helicobacter didelphidarum

Class: Cofactor biosynthesis. Proteins placed by automatic annotation (unreviewed entries).

Sub-pathway: FAD from FMN
Step 1 of 1: FAD synthase (EC 2.7.7.2); riboflavin kinase (EC 2.7.1.26). Genes: CQA53_03010 (A0A3D8IQ37)
  FMN + ATP + H(+) = FAD + diphosphate [RHEA:17237]
  riboflavin + ATP = FMN + ADP + H(+) [RHEA:14357]
